Organism: Micromonas commoda
Source: MapMan bin assignment (PLAZA 5.0)

Plastidial pyruvate dehydrogenase complex (2):
MCO07G401, MCO03G195

Plastidial synthetase (1):
MCO06G185

MapMan bin: Lipid metabolism > fatty acid biosynthesis > acetyl-CoA generation
Identifier: 5.1.2
Parent bin: Lipid metabolism > fatty acid biosynthesis
Child terms with annotated genes: Lipid metabolism > fatty acid biosynthesis > acetyl-CoA generation > plastidial pyruvate dehydrogenase complex (2); Lipid metabolism > fatty acid biosynthesis > acetyl-CoA generation > plastidial acetyl-CoA synthetase (1)
